GMP biosynthesis in Tumebacillus algifaecis

Class: Purine metabolism. Proteins placed by automatic annotation (unreviewed entries).

Sub-pathway: GMP from XMP (L-Gln route)
Step 1 of 1: GMP synthase (glutamine-hydrolyzing) (EC 6.3.5.2). Genes: guaA (CIG75_18715, A0A223D5C1)
  XMP + L-glutamine + ATP + H2O = GMP + L-glutamate + AMP + diphosphate + 2 H(+) [RHEA:11680]
